A KEGG organism pathway
Organism: Deinococcus taeanensis (Prokaryotes > Bacteria > Deinococcota > Deinococcus)
The steps and any description are KEGG's general ones. This genome's genes are matched to them by orthology.

Reaction sequence 1
(1) D-Glucose 1-phosphate => ADP-glucose. ATP + D-Glucose 1-phosphate <=> Diphosphate + ADP-glucose (R00948, EC 2.7.7.27). Catalysed by glucose-1-phosphate adenylyltransferase: LAJ19_02740, glgC (LAJ19_05910).
(2) ADP-glucose => Amylose. ADP-glucose + Amylose <=> ADP + Amylose (R02421, EC 2.4.1.21). Catalysed by starch synthase: LAJ19_08390.
(3) Amylose <=> Starch (R02110, EC 2.4.1.18). Catalysed by 1,4-alpha-glucan branching enzyme: LAJ19_09525.
(4) Starch => Maltodextrin. Starch + n H2O <=> (n+1) Maltodextrin (R11261, EC 3.2.1.68). Catalysed by isoamylase: glgX (LAJ19_01725).
(5) Maltodextrin <=> 1-alpha-D-[(1->4)-alpha-D-Glucosyl](n-1)-alpha-D-glucopyranoside (R01824, EC 5.4.99.15). Catalysed by (1->4)-alpha-D-glucan 1-alpha-D-glucosylmutase: treY (LAJ19_09780).
(6) 1-alpha-D-[(1->4)-alpha-D-Glucosyl](n-1)-alpha-D-glucopyranoside => alpha,alpha-Trehalose. 1-alpha-D-[(1->4)-alpha-D-Glucosyl](n-1)-alpha-D-glucopyranoside + H2O <=> alpha,alpha-Trehalose + Maltodextrin (R11256, EC 3.2.1.141). Catalysed by maltooligosyltrehalose trehalohydrolase: treZ (LAJ19_09775).

Reaction sequence 2
(1) Starch => D-Glucose 1-phosphate. Starch + Orthophosphate <=> Amylose + D-Glucose 1-phosphate (R02111, EC 2.4.1.1). Catalysed by glycogen phosphorylase: glgP (LAJ19_04130); 4-alpha-glucanotransferase: malQ (LAJ19_05645).
(2) D-Glucose 1-phosphate <=> D-Glucose 6-phosphate (R08639, EC 5.4.2.2). Catalysed by phosphoglucomutase: pgm (LAJ19_10605).

Further reactions
  D-Glucose 1-phosphate => CDP-glucose. CTP + D-Glucose 1-phosphate <=> Diphosphate + CDP-glucose (R00956, EC 2.7.7.33). Catalysed by glucose-1-phosphate cytidylyltransferase: rfbF (LAJ19_14285).
  D-Glucose => D-Glucose 6-phosphate. ATP + D-Glucose <=> ADP + D-Glucose 6-phosphate (R00299, EC 2.7.1.2). Catalysed by glucokinase: LAJ19_12550, LAJ19_13825, LAJ19_17645.
  D-Glucose 6-phosphate <=> D-Fructose 6-phosphate (R00771, EC 5.3.1.9). Catalysed by glucose-6-phosphate isomerase: pgi (LAJ19_08900).
  Cellobiose => D-Glucose. Cellobiose + H2O <=> 2 D-Glucose (R00306, EC 3.2.1.21). Catalysed by beta-glucosidase: LAJ19_11985, LAJ19_15555, LAJ19_19585; beta-glucosidase: LAJ19_00460, LAJ19_11975.
  Cellodextrin => Cellobiose + D-Glucose. Cellodextrin + (n-2) H2O <=> (n-2) D-Glucose + Cellobiose (R02887, EC 3.2.1.21). Catalysed by beta-glucosidase: LAJ19_11985, LAJ19_15555, LAJ19_19585; beta-glucosidase: LAJ19_00460, LAJ19_11975.
  Starch <=> Dextrin + Maltose (R02112, EC 3.2.1.1, 3.2.1.133). Catalysed by cyclomaltodextrinase / maltogenic alpha-amylase / neopullulanase: LAJ19_08975; maltose alpha-D-glucosyltransferase / alpha-amylase: treS (LAJ19_10615).
  Maltose => D-Glucose. Maltose + H2O <=> 2 D-Glucose (R00028, EC 3.2.1.20). Catalysed by alpha-glucosidase: LAJ19_04060, LAJ19_05500.
  Maltose <=> alpha,alpha-Trehalose (R01557, EC 5.4.99.16). Catalysed by maltose alpha-D-glucosyltransferase / alpha-amylase: treS.
  Maltose => D-Glucose + Amylose. Amylose + n D-Glucose <=> n Maltose (R05196, EC 2.4.1.25). Catalysed by 4-alpha-glucanotransferase: malQ.
  Dextrin => D-Glucose. Dextrin + H2O <=> D-Glucose + Dextrin (R01791, EC 3.2.1.10). Catalysed by oligo-1,6-glucosidase: LAJ19_20960.
  Cyclomaltodextrin => Maltodextrin. Cyclomaltodextrin + H2O <=> Maltodextrin (R03122, EC 3.2.1.54). Catalysed by cyclomaltodextrinase / maltogenic alpha-amylase / neopullulanase: LAJ19_08975.
  Maltodextrin => Maltose. Maltodextrin + H2O <=> Maltose (R11262, EC 3.2.1.1, 3.2.1.133). Catalysed by cyclomaltodextrinase / maltogenic alpha-amylase / neopullulanase: LAJ19_08975; maltose alpha-D-glucosyltransferase / alpha-amylase: treS.
  Sucrose => D-Glucose + D-Fructose. Sucrose + H2O <=> D-Fructose + D-Glucose (R00801, EC 3.2.1.10, 3.2.1.20). Catalysed by oligo-1,6-glucosidase: LAJ19_20960; alpha-glucosidase: LAJ19_04060, LAJ19_05500.
  D-Fructose => D-Fructose 6-phosphate. ATP + D-Fructose <=> ADP + D-Fructose 6-phosphate (R00760, EC 2.7.1.4). Catalysed by fructokinase: LAJ19_04290, LAJ19_13915.
  Sucrose => D-Fructose + Amylose. Sucrose + Amylose <=> D-Fructose + Amylose (R01823, EC 2.4.1.4). Catalysed by amylosucrase: LAJ19_01755.
  Isomaltose => D-Glucose. Isomaltose + H2O <=> alpha-D-Glucose + D-Glucose (R01718, EC 3.2.1.10). Catalysed by oligo-1,6-glucosidase: LAJ19_20960.
  beta-D-Glucoside => D-Glucose. beta-D-Glucoside + H2O <=> D-Glucose + ROH (R03527, EC 3.2.1.21). Catalysed by beta-glucosidase: LAJ19_11985, LAJ19_15555, LAJ19_19585; beta-glucosidase: LAJ19_00460, LAJ19_11975.

This pathway is Starch and sucrose metabolism - Deinococcus taeanensis.
KEGG pathway dtae00500
Class: Metabolism > Carbohydrate metabolism

Modules complete in this genome
  Trehalose biosynthesis, D-glucose-1P => trehalose (M00565)
  Glycogen biosynthesis, glucose-1P => glycogen/starch (M00854)
